Clusters of the STRING functional association network
Organism: Pseudoalteromonas piscicida

Mixed, incl. FecCD transport family, and Periplasmic binding protein: hmuV, KJY89300.1, KJY89301.1, tbpA-2, hmuS
Mixed, incl. Ferric binding protein, and Coenzyme F420 binding: KJY93025.1, KJY91769.1, KJY89855.1, afuC, afuB, afuA
Mixed, incl. Outer membrane protein beta-barrel family, and DNA binding HTH domain, Fis-type: KJY86129.1, KJY86130.1, KJY86131.1, KJY86132.1, regA, regB
Mixed, incl. Transcriptional regulatory protein, C terminal, and Outer membrane protein, bacterial: KJY92777.1, rnt, KJY92673.1, lrp, lolE, lolD, lolE-2, KJY92481.1, KJY90023.1, KJY89638.1, KJY89316.1, KJY88612.1, KJY88613.1, KJY88512.1, ybgF, pal, tolB, tolA, tolR, tolQ, KJY88254.1, KJY87876.1, azu, KJY86991.1, KJY86694.1, KJY86695.1, toxR, KJY85995.1, KJY86033.1, KJY85694.1, KJY85695.1, KJY85696.1, KJY85697.1, KJY85706.1, KJY85288.1, KJY85289.1, KJY85290.1, KJY85291.1, KJY83810.1
Mixed, incl. Transcriptional regulatory protein, C terminal, and Di-haem cytochrome c peroxidase: KJY92481.1, KJY90023.1, KJY89638.1, KJY89316.1, KJY88612.1, KJY88613.1, KJY88512.1, KJY87876.1, azu, KJY86991.1, KJY86694.1, KJY86695.1, toxR, KJY85995.1, KJY86033.1, KJY85694.1, KJY85695.1, KJY85696.1, KJY85697.1, KJY85706.1, KJY83810.1
Transcriptional regulatory protein, C terminal, and Di-haem cytochrome c peroxidase: KJY92481.1, KJY90023.1, KJY89638.1, KJY89316.1, KJY88512.1, KJY87876.1, azu, KJY86991.1, KJY86694.1, KJY86695.1, toxR, KJY85995.1, KJY86033.1, KJY85706.1, KJY83810.1
Transcriptional regulatory protein, C terminal: KJY90023.1, KJY89316.1, KJY87876.1, KJY86991.1, KJY86694.1, KJY86695.1, toxR, KJY85995.1, KJY86033.1, KJY83810.1
Transcriptional regulatory protein, C terminal: KJY89316.1, KJY86694.1, KJY86695.1, KJY85995.1, KJY83810.1
Tetratricopeptide repeat, and Peptidase S9A, N-terminal domain: KJY90023.1, KJY87876.1, KJY86991.1, toxR, KJY86033.1
Di-haem cytochrome c peroxidase, and Lactonase, 7-bladed beta propeller: KJY92481.1, KJY89638.1, KJY88512.1, azu, KJY85706.1
Mixed, incl. Lipid phosphatase activity, and Transcription cis-regulatory region binding: KJY88612.1, KJY88613.1, KJY85694.1, KJY85695.1, KJY85696.1, KJY85697.1
Mixed, incl. Bacteriocin transport, and Lipoprotein-releasing system transmembrane protein LolC/E: KJY92777.1, rnt, KJY92673.1, lrp, lolE, lolD, lolE-2, ybgF, pal, tolB, tolA, tolR, tolQ, KJY88254.1
Bacteriocin transport, and Periplasm: ybgF, pal, tolB, tolR, tolQ
Lipoprotein-releasing system transmembrane protein LolC/E, and Sulfur amino acid transmembrane transporter activity: KJY92673.1, lrp, lolE, lolD, lolE-2
Protein insertion into membrane: bamC, KJY92684.1, bamE, bamA, bamD
Mixed, incl. MacB-like periplasmic core domain, and HlyD family secretion protein: KJY92983.1, KJY92984.1, KJY92985.1, KJY92986.1, KJY92987.1, KJY93016.1, KJY93017.1, KJY93018.1, algB, KJY93020.1, KJY91330.1, algB-2, KJY91332.1, KJY91333.1, KJY91334.1, KJY91335.1, KJY90222.1, KJY90223.1, KJY90224.1, KJY90225.1, KJY90032.1, KJY90033.1, KJY90034.1, KJY90035.1, KJY90062.1, KJY89280.1, algB-3, KJY88714.1, KJY88715.1, KJY88721.1, KJY88722.1, KJY88723.1, KJY88724.1, KJY87710.1, KJY87711.1, KJY87712.1, KJY87713.1, KJY87714.1, KJY87715.1, KJY86607.1, KJY86608.1, KJY86609.1, KJY86610.1, KJY86611.1, KJY86612.1, KJY86319.1, KJY86320.1, KJY86321.1, KJY86322.1, KJY86323.1, KJY85688.1, KJY85145.1, KJY85146.1, KJY85147.1
Mixed, incl. MacB-like periplasmic core domain, and HlyD family secretion protein: KJY92983.1, KJY92984.1, KJY92985.1, KJY92986.1, KJY92987.1, KJY93016.1, KJY93017.1, KJY93018.1, algB, KJY93020.1, KJY91330.1, algB-2, KJY91332.1, KJY91333.1, KJY91334.1, KJY91335.1, KJY90222.1, KJY90223.1, KJY90224.1, KJY90225.1, KJY90032.1, KJY90033.1, KJY90034.1, KJY89280.1, KJY88721.1, KJY88722.1, KJY88723.1, KJY88724.1, KJY87710.1, KJY87711.1, KJY87712.1, KJY87713.1, KJY87714.1, KJY87715.1, KJY86607.1, KJY86608.1, KJY86609.1, KJY86610.1, KJY86611.1, KJY86612.1, KJY86319.1, KJY86320.1, KJY86321.1, KJY86322.1, KJY86323.1, KJY85688.1, KJY85145.1, KJY85146.1, KJY85147.1
Mixed, incl. MacB-like periplasmic core domain, and HlyD family secretion protein: KJY92983.1, KJY92984.1, KJY92985.1, KJY92986.1, KJY92987.1, KJY93016.1, KJY93017.1, KJY93018.1, algB, KJY93020.1, KJY90032.1, KJY90033.1, KJY90034.1, KJY89280.1, KJY88721.1, KJY88722.1, KJY88723.1, KJY88724.1, KJY86607.1, KJY86608.1, KJY86609.1, KJY86610.1, KJY86611.1, KJY86612.1, KJY86319.1, KJY86320.1, KJY86321.1, KJY86322.1, KJY86323.1, KJY85688.1, KJY85145.1, KJY85146.1, KJY85147.1
Mixed, incl. MacB-like periplasmic core domain, and HlyD family secretion protein: KJY93020.1, KJY90032.1, KJY90033.1, KJY90034.1, KJY89280.1, KJY88721.1, KJY88722.1, KJY88723.1, KJY88724.1, KJY86607.1, KJY86608.1, KJY86609.1, KJY86610.1, KJY86611.1, KJY86612.1, KJY86319.1, KJY86320.1, KJY86321.1, KJY86322.1, KJY86323.1, KJY85688.1, KJY85145.1, KJY85146.1, KJY85147.1
Mixed, incl. MacB-like periplasmic core domain, and HlyD family secretion protein: KJY93020.1, KJY89280.1, KJY88721.1, KJY88722.1, KJY88723.1, KJY88724.1, KJY86607.1, KJY86608.1, KJY86609.1, KJY86610.1, KJY86611.1, KJY86612.1, KJY86319.1, KJY86320.1, KJY86321.1, KJY86322.1, KJY86323.1, KJY85688.1
Mixed, incl. MacB-like periplasmic core domain, and MacB, ATP-binding domain: KJY88721.1, KJY88722.1, KJY88723.1, KJY88724.1, KJY86609.1, KJY86610.1, KJY86611.1, KJY86612.1, KJY86319.1, KJY86320.1, KJY86321.1, KJY86322.1, KJY86323.1
MacB-like periplasmic core domain, and MacB, ATP-binding domain: KJY88721.1, KJY88722.1, KJY88723.1, KJY88724.1, KJY86609.1, KJY86610.1, KJY86611.1, KJY86612.1
Mixed, incl. Bacterial regulatory protein, Fis family, and FtsX-like permease family: KJY86319.1, KJY86320.1, KJY86321.1, KJY86322.1, KJY86323.1
Sigma-54 interaction domain, ATP-binding site 2, and Signal transduction histidine kinase-related protein, C-terminal: KJY93020.1, KJY89280.1, KJY86607.1, KJY86608.1, KJY85688.1
Mixed, incl. Bacterial regulatory protein, Fis family, and FtsX-like permease family: KJY92983.1, KJY92984.1, KJY92985.1, KJY92986.1, KJY92987.1
Mixed, incl. MacB-like periplasmic core domain, and MacB, ATP-binding domain: KJY91330.1, algB-2, KJY91332.1, KJY91333.1, KJY91334.1, KJY91335.1, KJY90222.1, KJY90223.1, KJY90224.1, KJY90225.1, KJY87710.1, KJY87711.1, KJY87712.1, KJY87713.1, KJY87714.1, KJY87715.1
Mixed, incl. MacB-like periplasmic core domain, and MacB, ATP-binding domain: KJY87710.1, KJY87711.1, KJY87712.1, KJY87713.1, KJY87714.1, KJY87715.1
Mixed, incl. MacB-like periplasmic core domain, and ABC transporter, lipoprotein release, LolD-like: KJY91330.1, algB-2, KJY91332.1, KJY91333.1, KJY91334.1, KJY91335.1
Mixed, incl. Stomatin/HflK family, and HlyD family secretion protein: KJY85525.1, KJY85526.1, KJY85527.1, KJY85528.1, KJY85529.1, KJY85530.1, KJY85531.1, KJY85532.1, KJY85533.1, KJY85534.1
HlyD family secretion protein, and ABC transporter, lipoprotein release, LolD-like: KJY85525.1, KJY85526.1, KJY85527.1, KJY85528.1, KJY85529.1
Mostly uncharacterized, incl. TSP type-3 repeat, and Protein of unknown function DUF1289: KJY89269.1, KJY89270.1, KJY89271.1, KJY89272.1, KJY89273.1, KJY89274.1, KJY89276.1, KJY89277.1, KJY89278.1, KJY89279.1, KJY89281.1
Mixed, incl. TSP type-3 repeat, and ABC transporter, lipoprotein release, LolD-like: KJY89276.1, KJY89277.1, KJY89278.1, KJY89279.1, KJY89281.1
Mixed, incl. Multidrug efflux transporter AcrB TolC docking domain, DN/DC subdomains, and RND efflux pump, membrane fusion protein: tolC, acrA, acrB, KJY89814.1, KJY89815.1, KJY89822.1, KJY89823.1, KJY89624.1, KJY89625.1, KJY89626.1, KJY89627.1, cusB, cusA, KJY89630.1, KJY89631.1, KJY89632.1, KJY88725.1, KJY88726.1, ptrB-2, KJY87888.1, KJY87889.1, KJY87017.1, KJY87018.1, KJY87019.1, KJY87020.1, KJY86630.1, acrB-2, KJY86678.1, KJY86679.1, KJY86680.1, KJY86013.1, KJY86014.1, KJY85573.1, KJY85574.1, KJY85575.1, KJY85432.1, KJY85394.1, KJY85395.1, KJY85396.1, KJY85397.1
Mixed, incl. Multidrug efflux transporter AcrB TolC docking domain, DN/DC subdomains, and RND efflux pump, membrane fusion protein: tolC, acrA, acrB, KJY89814.1, KJY89815.1, KJY89822.1, KJY89823.1, KJY88725.1, KJY88726.1, ptrB-2, KJY87888.1, KJY87889.1, KJY87017.1, KJY87018.1, KJY87019.1, KJY87020.1, KJY86630.1, acrB-2, KJY86678.1, KJY86679.1, KJY86680.1, KJY86013.1, KJY86014.1, KJY85573.1, KJY85574.1, KJY85575.1, KJY85432.1, KJY85394.1, KJY85395.1, KJY85396.1, KJY85397.1
Multidrug efflux transporter AcrB TolC docking domain, DN/DC subdomains, and RND efflux pump, membrane fusion protein: tolC, acrA, acrB, KJY89814.1, KJY89815.1, KJY89822.1, KJY89823.1, KJY88725.1, KJY88726.1, ptrB-2, KJY87888.1, KJY87889.1, KJY87017.1, KJY87018.1, KJY87019.1, KJY87020.1, KJY86630.1, acrB-2, KJY86678.1, KJY86679.1, KJY86680.1, KJY86013.1, KJY86014.1
beta-Lactam resistance, and MMPL family: tolC, acrA, acrB, KJY89814.1, KJY89815.1, KJY89822.1, KJY89823.1, KJY87888.1, KJY87889.1, KJY86630.1, acrB-2, KJY86678.1, KJY86679.1, KJY86680.1, KJY86013.1, KJY86014.1
beta-Lactam resistance: tolC, acrA, acrB, KJY89822.1, KJY89823.1, KJY86630.1, acrB-2, KJY86678.1, KJY86679.1, KJY86680.1
beta-Lactam resistance: tolC, acrA, acrB, KJY86630.1, acrB-2
MMPL family, and RND efflux pump, membrane fusion protein, barrel-sandwich domain: KJY89814.1, KJY89815.1, KJY87888.1, KJY87889.1, KJY86013.1, KJY86014.1
Mostly uncharacterized, incl. FtsJ-like methyltransferase, and Methyltransferase HemK-like: rlmM, KJY92543.1, KJY92544.1, gcvA, KJY92547.1, KJY92548.1, KJY92549.1, KJY92550.1, hemK, prfA, lolB, prsA, pth, ychF, nudE
